Pathway: DNA replication - Campylobacter curvus
KEGG pathway ccv03030
Organism: Campylobacter curvus (Prokaryotes > Bacteria > Campylobacterota > Campylobacter)
The steps and any description are KEGG's general ones. This genome's genes are matched to them by orthology.
Class: Genetic Information Processing > Replication and repair

A complex network of interacting proteins and enzymes is required for DNA replication. Generally, DNA replication follows a multistep enzymatic pathway. At the DNA replication fork, a DNA helicase (DnaB or MCM complex) precedes the DNA synthetic machinery and unwinds the duplex parental DNA in cooperation with the SSB or RPA. On the leading strand, replication occurs continuously in a 5 to 3 direction, whereas on the lagging strand, DNA replication occurs discontinuously by synthesis and joining of short Okazaki fragments. In prokaryotes, the leading strand replication apparatus consists of a DNA polymerase (pol III core), a sliding clamp (beta), and a clamp loader (gamma delta complex). The DNA primase (DnaG) is needed to form RNA primers. Normally, during replication of the lagging-strand DNA template, an RNA primer is removed either by an RNase H or by the 5 to 3 exonuclease activity of DNA pol I, and the DNA ligase joins the Okazaki fragments. In eukaryotes, three DNA polymerases (alpha, delta, and epsilon) have been identified. DNA primase forms a permanent complex with DNA polymerase alpha. PCNA and RFC function as a clamp and a clamp loader. FEN 1 and RNase H1 remove the RNA from the Okazaki fragments and DNA ligase I joins the DNA.

Genes
dnaQ (CCV52592_0726): DNA polymerase III, epsilon subunit [K02342; EC 2.7.7.7]
dnaE (CCV52592_0506): DNA polymerase III, alpha subunit [K02337; EC 2.7.7.7]
dnaX (CCV52592_0275): DNA polymerase III, gamma and tau subunits [K02343; EC 2.7.7.7]
holB (CCV52592_1568): DNA polymerase III, delta prime subunit [K02341; EC 2.7.7.7]
holA (CCV52592_1584): DNA polymerase III, delta subunit [K02340; EC 2.7.7.7]
dnaN (CCV52592_2055): DNA polymerase III, beta subunit [K02338; EC 2.7.7.7]
dnaB (CCV52592_0324): replicative DNA helicase [K02314; EC 5.6.2.3]
dnaG (CCV52592_2069): DNA primase [K02316; EC 2.7.7.101]
CCV52592_0058: single-stranded DNA-binding protein [K03111]
ssb (CCV52592_1586): single-stranded DNA binding protein [K03111]
rnhA (CCV52592_2066): ribonuclease HI [K03469; EC 3.1.26.4]
rnhB (CCV52592_1765): ribonuclease HII [K03470; EC 3.1.26.4]
ligA (CCV52592_1565): DNA ligase, NAD-dependent [K01972; EC 6.5.1.2]
